MapMan bin: RNA processing > pre-mRNA splicing > U2-type-intron-specific major spliceosome > U2 small nuclear ribonucleoprotein particle (snRNP)
Species: Zostera marina
Database: MapMan bin assignment (PLAZA 5.0)
Identifier: 16.2.1.2
Parent bin: RNA processing > pre-mRNA splicing > U2-type-intron-specific major spliceosome
Child terms with annotated genes: RNA processing > pre-mRNA splicing > U2-type-intron-specific major spliceosome > U2 small nuclear ribonucleoprotein particle (snRNP) > protein factor (U2A) (1); RNA processing > pre-mRNA splicing > U2-type-intron-specific major spliceosome > U2 small nuclear ribonucleoprotein particle (snRNP) > snRNP-associated protein (SR140) (3); RNA processing > pre-mRNA splicing > U2-type-intron-specific major spliceosome > U2 small nuclear ribonucleoprotein particle (snRNP) > U2AF pre-RNA splicing auxiliary factor heterodimer (5); RNA processing > pre-mRNA splicing > U2-type-intron-specific major spliceosome > U2 small nuclear ribonucleoprotein particle (snRNP) > protein factor (U2B) (1); RNA processing > pre-mRNA splicing > U2-type-intron-specific major spliceosome > U2 small nuclear ribonucleoprotein particle (snRNP) > splicing factor 3A complex (4); RNA processing > pre-mRNA splicing > U2-type-intron-specific major spliceosome > U2 small nuclear ribonucleoprotein particle (snRNP) > splicing factor 3B complex (6); RNA processing > pre-mRNA splicing > U2-type-intron-specific major spliceosome > U2 small nuclear ribonucleoprotein particle (snRNP) > pre-mRNA splicing factor (PHF5) (1); RNA processing > pre-mRNA splicing > U2-type-intron-specific major spliceosome > U2 small nuclear ribonucleoprotein particle (snRNP) > pre-mRNA splicing factor (SPF30) (1); RNA processing > pre-mRNA splicing > U2-type-intron-specific major spliceosome > U2 small nuclear ribonucleoprotein particle (snRNP) > pre-mRNA splicing factor (SPF31) (1); RNA processing > pre-mRNA splicing > U2-type-intron-specific major spliceosome > U2 small nuclear ribonucleoprotein particle (snRNP) > pre-mRNA splicing factor (SFPS/DRT111) (1); RNA processing > pre-mRNA splicing > U2-type-intron-specific major spliceosome > U2 small nuclear ribonucleoprotein particle (snRNP) > pre-mRNA splicing factor (SF1) (2)

RNA processing > pre-mRNA splicing > U2-type-intron-specific major spliceosome > U2 small nuclear ribonucleoprotein particle (snRNP) > protein factor (U2A) (1):
Zosma01g37840

RNA processing > pre-mRNA splicing > U2-type-intron-specific major spliceosome > U2 small nuclear ribonucleoprotein particle (snRNP) > snRNP-associated protein (SR140) (3):
Zosma02g14540, Zosma04g18150, Zosma05g17510

RNA processing > pre-mRNA splicing > U2-type-intron-specific major spliceosome > U2 small nuclear ribonucleoprotein particle (snRNP) > U2AF pre-RNA splicing auxiliary factor heterodimer (5):
Zosma01g04060, Zosma01g35190, Zosma02g23260, Zosma05g24150, Zosma06g07810

RNA processing > pre-mRNA splicing > U2-type-intron-specific major spliceosome > U2 small nuclear ribonucleoprotein particle (snRNP) > protein factor (U2B) (1):
Zosma01g17690

RNA processing > pre-mRNA splicing > U2-type-intron-specific major spliceosome > U2 small nuclear ribonucleoprotein particle (snRNP) > splicing factor 3A complex (4):
Zosma05g06440 Zosma05g06450 Zosma06g19560 Zosma06g28480

RNA processing > pre-mRNA splicing > U2-type-intron-specific major spliceosome > U2 small nuclear ribonucleoprotein particle (snRNP) > splicing factor 3B complex (6):
- Zosma01g17700
- Zosma04g04110
- Zosma05g17360
- Zosma06g02510
- Zosma06g10340
- Zosma06g18440

RNA processing > pre-mRNA splicing > U2-type-intron-specific major spliceosome > U2 small nuclear ribonucleoprotein particle (snRNP) > pre-mRNA splicing factor (PHF5) (1):
- Zosma05g10150

RNA processing > pre-mRNA splicing > U2-type-intron-specific major spliceosome > U2 small nuclear ribonucleoprotein particle (snRNP) > pre-mRNA splicing factor (SPF30) (1):
Zosma05g16130

RNA processing > pre-mRNA splicing > U2-type-intron-specific major spliceosome > U2 small nuclear ribonucleoprotein particle (snRNP) > pre-mRNA splicing factor (SPF31) (1):
Zosma03g36120

RNA processing > pre-mRNA splicing > U2-type-intron-specific major spliceosome > U2 small nuclear ribonucleoprotein particle (snRNP) > pre-mRNA splicing factor (SFPS/DRT111) (1):
- Zosma03g15360

RNA processing > pre-mRNA splicing > U2-type-intron-specific major spliceosome > U2 small nuclear ribonucleoprotein particle (snRNP) > pre-mRNA splicing factor (SF1) (2):
- Zosma01g24340
- Zosma06g02750
